One subsystem of EMBL GEMs Steroidobacter denitrificans DSM 18526, a genome-scale metabolic model of Steroidobacter denitrificans DSM 18526: 12 reactions and 16 genes.
The model file names no subsystems; reactions are grouped by the subsystem or pathway that their identifiers have in BiGG, VMH, KEGG or MetaCyc, so a group may be only a fragment of its pathway.

- L-Aspartate + ATP <=> 4-Phospho-L-aspartate + ADP in the cytosol. Aspartate kinase (EC 2.7.2.4), encoded by WP_066920368.1 or WP_083536563.1.
- L-Aspartate 4-semialdehyde + Nicotinamide adenine dinucleotide phosphate + Phosphate <=> 4-Phospho-L-aspartate + H+ + Nicotinamide adenine dinucleotide phosphate - reduced in the cytosol. Aspartate-semialdehyde dehydrogenase (EC 1.2.1.11), encoded by WP_066920981.1.
- L-Allo-threonine + Nicotinamide adenine dinucleotide phosphate <=> L-2-Amino-3-oxobutanoate + H+ + Nicotinamide adenine dinucleotide phosphate - reduced in the cytosol. L-allo-threonine dehydrogenase (EC 1.1.1.381), encoded by WP_066917838.1.
- L-Homoserine + Nicotinamide adenine dinucleotide phosphate <=> L-Aspartate 4-semialdehyde + H+ + Nicotinamide adenine dinucleotide phosphate - reduced in the cytosol. Homoserine dehydrogenase (NADPH) (EC 1.1.1.3), encoded by WP_066920368.1.
- L-Aspartate 4-semialdehyde + Pyruvate => 2,3-Dihydrodipicolinate + H+ + 2 H2O in the cytosol. Dihydrodipicolinate synthase, encoded by WP_066920546.1.
- 2,3-Dihydrodipicolinate + H+ + Nicotinamide adenine dinucleotide phosphate - reduced => Nicotinamide adenine dinucleotide phosphate + 2,3,4,5-Tetrahydrodipicolinate in the cytosol. Dihydrodipicolinate reductase (NADPH) (EC 1.3.1.26), encoded by WP_066918837.1 or WP_083536517.1.
- H2O + Succinyl-CoA + 2,3,4,5-Tetrahydrodipicolinate => Coenzyme A + N-Succinyl-2-L-amino-6-oxoheptanedioate in the cytosol. Tetrahydrodipicolinate succinylase (EC 2.3.1.117), encoded by WP_066919144.1 or WP_066920750.1.
- 2-Oxoglutarate + N-Succinyl-LL-2,6-diaminoheptanedioate <=> L-Glutamate + N-Succinyl-2-L-amino-6-oxoheptanedioate in the cytosol. Succinyldiaminopimelate transaminase (EC 2.6.1.17), encoded by WP_066920748.1 or WP_066922139.1.
- ATP + L-Homoserine => ADP + H+ + O-Phospho-L-homoserine in the cytosol. Homoserine kinase (EC 2.7.1.39), encoded by WP_066920366.1 or WP_083536505.1.
- H2O + O-Phospho-L-homoserine => Phosphate + L-Threonine in the cytosol. Threonine synthase (EC 4.2.3.1), encoded by WP_066920364.1.
- H2O + N-Succinyl-LL-2,6-diaminoheptanedioate => LL-2,6-Diaminoheptanedioate + Succinate in the cytosol. Succinyl-diaminopimelate desuccinylase (EC 3.5.1.18), encoded by WP_066920756.1.
- LL-2,6-Diaminoheptanedioate <=> Meso-2,6-Diaminoheptanedioate in the cytosol. Diaminopimelate epimerase (EC 5.1.1.7), encoded by WP_066923552.1.

Subsystem: Threonine and Lysine Metabolism